A KEGG organism pathway
Organism: Vibrio anguillarum NB10 (Prokaryotes > Bacteria > other Gammaproteobacteria > Vibrio)
Genes are placed on KEGG's reference pathway by orthology. The organism may not use every step.

Reactions
* Succinate semialdehyde => Succinate. Succinate semialdehyde + NAD+ + H2O <=> Succinate + NADH + H+ (R00713, EC 1.2.1.16). Catalysed by succinate-semialdehyde dehydrogenase / glutarate-semialdehyde dehydrogenase: gabD (VANGNB10_cI1578c).
* Succinate semialdehyde => Succinate. Succinate semialdehyde + NADP+ + H2O <=> Succinate + NADPH + H+ (R00714, EC 1.2.1.16, 1.2.1.79). Catalysed by succinate-semialdehyde dehydrogenase / glutarate-semialdehyde dehydrogenase: gabD.
* Acetoacetate => Acetoacetyl-CoA. ATP + Acetoacetate + CoA <=> AMP + Diphosphate + Acetoacetyl-CoA (R01357, EC 6.2.1.16). Catalysed by acetoacetyl-CoA synthetase: acs-2 (VANGNB10_cII0202c).
* Succinate <=> Fumarate. Quinone + Succinate <=> Hydroquinone + Fumarate (R02164, EC 1.3.5.1). Catalysed by succinate dehydrogenase flavoprotein subunit: sdhA (VANGNB10_cI1899c); succinate dehydrogenase iron-sulfur subunit: sdhB (VANGNB10_cI1898c); succinate dehydrogenase cytochrome b subunit: sdhC (VANGNB10_cI1901c); succinate dehydrogenase membrane anchor subunit: sdhD (VANGNB10_cI1900c); succinate dehydrogenase flavoprotein subunit: sdhA_frdA (VANGNB10_cI2406); succinate dehydrogenase iron-sulfur subunit: frdB (VANGNB10_cI2407); succinate dehydrogenase subunit C: frdC (VANGNB10_cI2408); succinate dehydrogenase subunit D: frdD (VANGNB10_cI2409).
* Pyruvate => Acetyl-CoA. Acetyl-CoA + Formate <=> CoA + Pyruvate (R00212, EC 2.3.1.54). Catalysed by formate C-acetyltransferase: pflB (VANGNB10_cI1692).
* Pyruvate => (S)-2-Acetolactate. (S)-2-Acetolactate + CO2 <=> 2 Pyruvate (R00226, EC 2.2.1.6). Catalysed by acetolactate synthase I/II/III large subunit: ilvG (VANGNB10_cI0028c), alsS (VANGNB10_cII0927), VANGNB10_cI2514c, ilvI (VANGNB10_cI2242c); acetolactate synthase I/III small subunit: ilvH (VANGNB10_cI2241c); acetolactate synthase II small subunit: ilvM (VANGNB10_cI0027c).
* (S)-2-Acetolactate => (R)-Acetoin. (S)-2-Acetolactate <=> (R)-Acetoin + CO2 (R02948, EC 4.1.1.5). Catalysed by acetolactate decarboxylase: aldC (VANGNB10_cII0926).
* Diacetyl => (S)-Acetoin. Diacetyl + NADH + H+ <=> (S)-Acetoin + NAD+ (R09078, EC 1.1.1.304). Catalysed by meso-butanediol dehydrogenase / (S,S)-butanediol dehydrogenase / diacetyl reductase: alsO (VANGNB10_cII0928).
* (S)-Acetoin <=> (S,S)-Butane-2,3-diol. (S,S)-Butane-2,3-diol + NAD+ <=> (S)-Acetoin + NADH + H+ (R03707, EC 1.1.1.76). Catalysed by meso-butanediol dehydrogenase / (S,S)-butanediol dehydrogenase / diacetyl reductase: alsO.
* Butanal => Butanoyl-CoA. Butanal + CoA + NAD+ <=> Butanoyl-CoA + NADH + H+ (R01172, EC 1.2.1.10). Catalysed by acetaldehyde dehydrogenase / alcohol dehydrogenase: adhE (VANGNB10_cI1844c).
* Crotonoyl-CoA => Butanoyl-CoA. Butanoyl-CoA + NAD+ <=> Crotonoyl-CoA + NADH + H+ (R01171, EC 1.3.1.44). Catalysed by enoyl-[acyl-carrier protein] reductase / trans-2-enoyl-CoA reductase (NAD+): VANGNB10_cI1573c, VANGNB10_cII0744.
* Crotonoyl-CoA <=> (S)-3-Hydroxybutanoyl-CoA. (S)-3-Hydroxybutanoyl-CoA <=> Crotonoyl-CoA + H2O (R03026, EC 4.2.1.17). Catalysed by 3-hydroxyacyl-CoA dehydrogenase / enoyl-CoA hydratase / 3-hydroxybutyryl-CoA epimerase: fadJ (VANGNB10_cI0923); 3-hydroxyacyl-CoA dehydrogenase / enoyl-CoA hydratase / 3-hydroxybutyryl-CoA epimerase / enoyl-CoA isomerase: fadB (VANGNB10_cI2694).
* (S)-3-Hydroxybutanoyl-CoA <=> Acetoacetyl-CoA. (S)-3-Hydroxybutanoyl-CoA + NAD+ <=> Acetoacetyl-CoA + NADH + H+ (R01975, EC 1.1.1.35). Catalysed by 3-hydroxyacyl-CoA dehydrogenase / enoyl-CoA hydratase / 3-hydroxybutyryl-CoA epimerase: fadJ; 3-hydroxyacyl-CoA dehydrogenase / enoyl-CoA hydratase / 3-hydroxybutyryl-CoA epimerase / enoyl-CoA isomerase: fadB.
* (S)-3-Hydroxybutanoyl-CoA <=> (R)-3-Hydroxybutanoyl-CoA (R03276, EC 5.1.2.3). Catalysed by 3-hydroxyacyl-CoA dehydrogenase / enoyl-CoA hydratase / 3-hydroxybutyryl-CoA epimerase: fadJ; 3-hydroxyacyl-CoA dehydrogenase / enoyl-CoA hydratase / 3-hydroxybutyryl-CoA epimerase / enoyl-CoA isomerase: fadB.
* Glutaconyl-1-CoA => Crotonoyl-CoA. Glutaconyl-1-CoA <=> Crotonoyl-CoA + CO2 (R03028, EC 1.3.8.6, 7.2.4.5). Catalysed by carboxybiotin decarboxylase: oadB-2 (VANGNB10_cI1186), oadB-1 (VANGNB10_cI0455).
* meso-2,3-Butanediol <=> (R)-Acetoin. meso-2,3-Butanediol + NAD+ <=> (R)-Acetoin + NADH + H+ (R10505, EC 1.1.1.-). Catalysed by meso-butanediol dehydrogenase / (S,S)-butanediol dehydrogenase / diacetyl reductase: alsO.

Name of this pathway: Butanoate metabolism - Vibrio anguillarum NB10
KEGG pathway vau00650
Class: Metabolism > Carbohydrate metabolism
